Malonyl-CoA biosynthesis in Leucocoprinus leucothites

Class: Lipid metabolism. Proteins placed by automatic annotation (unreviewed entries).

Sub-pathway: malonyl-CoA from acetyl-CoA
Step 1 of 1: biotin carboxylase (EC 6.3.4.14); acetyl-CoA carboxylase (EC 6.4.1.2). Genes: D9756_002497 (A0A8H5LMH3)
  N(6)-biotinyl-L-lysyl-[protein] + hydrogencarbonate + ATP = N(6)-carboxybiotinyl-L-lysyl-[protein] + ADP + phosphate + H(+) [RHEA:13501]
  hydrogencarbonate + acetyl-CoA + ATP = malonyl-CoA + ADP + phosphate + H(+) [RHEA:11308]
